phaeogem Halopteris paniculata: fatty acid beta-oxidation I
Organism: Halopteris paniculata
6 reactions and 37 genes.

1. 2,3,4-saturated fatty acyl-CoA synthetase
   a 2,3,4-saturated fatty acid + CoA + ATP -> a 2,3,4-saturated fatty acyl CoA + diphosphate + AMP  (cytosol)
   Genes: (H_paniculata_contig3474_9263_1) or (H_paniculata_contig9154_16969_1 and H_paniculata_contig6873_14790_1) or (H_paniculata_contig15933_3438_1) or (H_paniculata_contig245_6639_1) or (H_paniculata_contig1798_4331_1) or (H_paniculata_contig24685_6690_1 and H_paniculata_contig62086_13948_1 and H_paniculata_contig16108_3532_1 and H_paniculata_contig12167_1374_1 and H_paniculata_contig7214_15192_1 and H_paniculata_contig15933_3438_1) or (H_paniculata_contig9154_16969_1) or (H_paniculata_contig6873_14790_1) or (H_paniculata_contig7214_15192_1 and H_paniculata_contig62086_13948_1) or (H_paniculata_contig12167_1374_1 and H_paniculata_contig24685_6690_1)

2. acyl CoA dehydrogenase
   a 2,3,4-saturated fatty acyl CoA + an oxidized electron-transfer flavoprotein + H+ -> a (2E)-2-enoyl-CoA + a reduced electron-transfer flavoprotein  (cytosol)
   Genes: (H_paniculata_contig7722_15745_1) or (H_paniculata_contig5430_12879_1) or (H_paniculata_contig26718_7307_1 and H_paniculata_contig4309_10999_1) or (H_paniculata_contig9071_16906_1 and H_paniculata_contig26718_7307_1 and H_paniculata_contig4309_10999_1) or (H_paniculata_contig26718_7307_1) or (H_paniculata_contig4309_10999_1) or (H_paniculata_contig1738_4098_1) or (H_paniculata_contig1993_5088_1)

3. Acetylene-allene isomerase
   a (3Z)-alk-3-enoyl-CoA <-> a (2E)-2-enoyl-CoA  (cytosol)
   Genes: (H_paniculata_contig11115_720_1) or (H_paniculata_contig15_2969_1) or (H_paniculata_contig16077_3520_1 and H_paniculata_contig12734_1722_1 and H_paniculata_contig28594_7787_1) or (H_paniculata_contig28594_7787_1) or (H_paniculata_contig16077_3520_1) or (H_paniculata_contig12734_1722_1 and H_paniculata_contig28594_7787_1)

4. (3S)-3-hydroxyacyl-CoA hydro-lyase
   a (2E)-2-enoyl-CoA + H2O -> a 2,3,4-saturated (3S)-3-hydroxyacyl-CoA  (cytosol)
   Genes: (H_paniculata_contig2530_6885_1) or (H_paniculata_contig14651_2781_1 and H_paniculata_contig16410_3664_1) or (H_paniculata_contig623_13980_1) or (H_paniculata_contig7337_15305_1) or (H_paniculata_contig16410_3664_1) or (H_paniculata_contig14651_2781_1) or (H_paniculata_contig15_2969_1) or (H_paniculata_contig16077_3520_1 and H_paniculata_contig12734_1722_1 and H_paniculata_contig28594_7787_1) or (H_paniculata_contig28594_7787_1) or (H_paniculata_contig16077_3520_1) or (H_paniculata_contig12734_1722_1 and H_paniculata_contig28594_7787_1)

5. 3-hydroxyacyl-CoA dehydrogenase
   a 2,3,4-saturated (3S)-3-hydroxyacyl-CoA + NAD+ -> a 2,3,4-saturated 3-oxoacyl-CoA + NADH + H+  (cytosol)
   Genes: (H_paniculata_contig2530_6885_1) or (H_paniculata_contig54_12835_1) or (H_paniculata_contig11875_1201_1) or (H_paniculata_contig623_13980_1) or (H_paniculata_contig12295_1455_1) or (H_paniculata_contig16077_3520_1 and H_paniculata_contig12734_1722_1 and H_paniculata_contig28594_7787_1) or (H_paniculata_contig19183_4821_1) or (H_paniculata_contig54_12834_1) or (H_paniculata_contig28594_7787_1) or (H_paniculata_contig16077_3520_1) or (H_paniculata_contig12734_1722_1 and H_paniculata_contig28594_7787_1) or (H_paniculata_contig11643_1059_1)

6. acetyl-CoA C-acyltransferase
   a 2,3,4-saturated 3-oxoacyl-CoA + CoA -> a 2,3,4-saturated fatty acyl CoA + acetyl-CoA  (cytosol)
   Genes: (H_paniculata_contig623_13980_1) or (H_paniculata_contig2147_5653_1) or (H_paniculata_contig2530_6885_1) or (H_paniculata_contig15_2976_1) or (H_paniculata_contig19183_4821_1) or (H_paniculata_contig1653_3718_1)